rosmarinic acid biosynthesis I

Organism: Carica papaya
Source: PapayaCyc enzyme list, placed on PMN pathways by enzyme name (computationally predicted pathway/genome database)

Steps:
1. L-phenylalanine => trans-cinnamate + ammonium (EC 4.3.1.25, 4.3.1.24; PHENYLALANINE-AMMONIA-LYASE-RXN)
   enzyme: phenylalanine ammonia-lyase, encoded by EVM.TU.SUPERCONTIG_2443.2, EVM.TU.SUPERCONTIG_311.1, EVM.TU.SUPERCONTIG_390.3, EVM.TU.SUPERCONTIG_92.120, evm.TU.contig_40737
2. H+ + trans-cinnamate + dioxygen + NADPH => H2O + NADP+ + 4-coumarate (EC 1.14.13.11; TRANS-CINNAMATE-4-MONOOXYGENASE-RXN)
   enzyme: cinnamate 4-hydroxylase, encoded by EVM.TU.SUPERCONTIG_115.28, EVM.TU.SUPERCONTIG_2.290
3. 4-coumarate + coenzyme A + ATP => (E)-4-coumaroyl-CoA + AMP + diphosphate (EC 6.2.1.12; 4-COUMARATE--COA-LIGASE-RXN)
   enzyme: 4-coumarate--CoA ligase, encoded by EVM.TU.SUPERCONTIG_233.15, EVM.TU.SUPERCONTIG_2471.2, EVM.TU.SUPERCONTIG_856.1, EVM.TU.SUPERCONTIG_95.61
4. (R+)-3-(4-hydroxyphenyl)lactate + (E)-4-coumaroyl-CoA => 4-coumaroyl-4'-hydroxyphenyllactate + coenzyme A (EC 2.3.1.-; RXN-7626)
   no enzyme is linked to this step in the database
5. 4-coumaroyl-4'-hydroxyphenyllactate + a reduced [NADPH-hemoprotein reductase] + dioxygen => 4-coumaroyl-3',4'-dihydroxyphenyllactate + an oxidized [NADPH-hemoprotein reductase] + H2O (EC 1.14.14.-; RXN-7630)
   no enzyme is linked to this step in the database
6. 4-coumaroyl-3',4'-dihydroxyphenyllactate + a reduced [NADPH-hemoprotein reductase] + dioxygen => rosmarinate + an oxidized [NADPH-hemoprotein reductase] + H2O (EC 1.14.14.-; RXN-7631)
   no enzyme is linked to this step in the database
7. 4-coumaroyl-4'-hydroxyphenyllactate + a reduced [NADPH-hemoprotein reductase] + dioxygen => caffeoyl-4'-hydroxyphenyllactate + an oxidized [NADPH-hemoprotein reductase] + H2O (EC 1.14.14.-; RXN-7628)
   no enzyme is linked to this step in the database
   follows step 4
8. caffeoyl-4'-hydroxyphenyllactate + a reduced [NADPH-hemoprotein reductase] + dioxygen => rosmarinate + an oxidized [NADPH-hemoprotein reductase] + H2O (EC 1.14.14.-; RXN-7629)
   no enzyme is linked to this step in the database
9. L-tyrosine + 2-oxoglutarate <=> 3-(4-hydroxyphenyl)pyruvate + L-glutamate (EC 2.6.1.1, 2.6.1.57, 2.6.1.5, 2.6.1.27; TYROSINE-AMINOTRANSFERASE-RXN)
   enzyme: tyrosine aminotransferase, encoded by EVM.TU.SUPERCONTIG_3.261, EVM.TU.SUPERCONTIG_83.81, EVM.TU.SUPERCONTIG_69.95, EVM.TU.SUPERCONTIG_131.89, EVM.TU.SUPERCONTIG_18.109
10. 3-(4-hydroxyphenyl)pyruvate + NAD(P)H + H+ => (R+)-3-(4-hydroxyphenyl)lactate + NAD(P)+ (EC 1.1.1.237; 1.1.1.222-RXN)
   enzyme: (R+)-3-(4-hydroxyphenyl)lactate:NADP+ oxidoreductase, encoded by EVM.TU.SUPERCONTIG_586.1, EVM.TU.SUPERCONTIG_586.2

Genes (18): EVM.TU.SUPERCONTIG_2443.2, EVM.TU.SUPERCONTIG_311.1, EVM.TU.SUPERCONTIG_390.3, EVM.TU.SUPERCONTIG_92.120, evm.TU.contig_40737, EVM.TU.SUPERCONTIG_115.28, EVM.TU.SUPERCONTIG_2.290, EVM.TU.SUPERCONTIG_233.15, EVM.TU.SUPERCONTIG_2471.2, EVM.TU.SUPERCONTIG_856.1, EVM.TU.SUPERCONTIG_95.61, EVM.TU.SUPERCONTIG_3.261, EVM.TU.SUPERCONTIG_83.81, EVM.TU.SUPERCONTIG_69.95, EVM.TU.SUPERCONTIG_131.89, EVM.TU.SUPERCONTIG_18.109, EVM.TU.SUPERCONTIG_586.1, EVM.TU.SUPERCONTIG_586.2

Identifier: PWY-5048
Pathway class: Rosmarinate Biosynthesis
Part of: superpathway of rosmarinic acid biosynthesis
Linked pathways: L-tyrosine -> rosmarinic acid biosynthesis II -> L-tyrosine biosynthesis II
Expected taxonomic range: Tracheophyta
Expected taxonomic range: Tracheophyta
References: PMID 12482446, 12721853, 16133208, 11943155, 5484678, 15284489

Summary (from the reference record of this pathway):
General background: Rosmarinic acid (RA) is an ester of caffeic acid and 3,4-dihydrophenyllactic acid and is widely spread in species of the Lamiaceae and Boraginaceae [PMID 12482446] but also occurs in lower plants such as ferns and hornworts [PMID 12721853]. Beside rosmarinic acid its 3'-O-β-glucoside (rosmarinic acid 3'-O-β-glucoside) has been identified in the hornwort Anthoceros agrestis [PMID 16133208] accumulating up to 1% of the cell dry weight. Other rosmarinic acid derivatives of biological importance are lithospermic acid, a conjugate of rosmarinic acid and caffeic acid, and lithospermic acid B a dimer of rosmarinic acid [PMID 12482446]. The biosynthesis of rosmarinic acid has been extensively studied for two reasons. Rosmarinic acid has been shown to be a useful compound with regard to medicine virtue and as food additive. In addition, RA is considered as a preformed, constitutively accumulated compound involved in the defense against microbes. The other reason was the challenge to unravel the interesting biosynthesis consisting of two parallel biosynthetic pathways that have to be regulated in a coordinated manner [PMID 11943155]. About the pathway: The first report about the biosynthetic route of rosmarinic acid was published in 1970 [PMID 5484678] demonstrating the involvement of two aromatic amino acids, L-tyrosine and L-phenylalanine in the biogenesis of rosmarinate. Since then the entire pathway has been elucidated, mostly in Coleus blumei (syn. Solenostemon scutellarioides - Lamiaceae family) including most of the involved enzymatic steps. Coumaroyl-CoA is one of the essential components being used for the assembly of rosmarinic acid. It is derived from L-phenylalanine in three well characterized enzymatic steps in plants catalyzed by L-phenylalanine-ammonia-lyase (PAL), cinnamic acid 4-hydroxylase (C4H) and 4-coumaric acid-CoA ligase (4CL) (compare phenylpropanoid biosynthesis, initial reactions). Some of those enzymes have been purified from lower plants like hornworts as well [PMID 12721853] indicating that the general biosynthetic route of rosmarinic acid seems to be identical in higher and lower plants. The other metabolic branch contributing to the biosynthesis of RA originates from L-tyrosine resulting in the formation of 4-hydroxyphenyllactate (4HPL). The two moieties of the parallel pathways are connected by rosmarinic acid synthase (RAS) catalyzing a transesterification reaction. The RAS accepted caffeoyl-CoA and 3,4-dihydroxyphenyllactic acid (DHPL) resulting in the formation of rosmarinic acid. It should be noted that only the R(+)-stereoisomer of 3,4-dihydroxyphenyllactic acid is accepted by the RAS. On the other side 4-coumaroyl-CoA and either DHPL or its monohydroxylated isomer, 4-hydroxyphenyllactic acid (pHPL) was converted to their corresponding coumaroyl-hydroxyphenyllactates. The enzymatic capability of RAS and the precedent enzyme hydroxypuruvate reductase [PMID 15284489] to accept different substrates (mono- or dihydroxylated forms of phenyllactates/phenylacetates) prompted the proposition for a potential second biosynthetic route for RA (rosmarinic acid biosynthesis II). The last steps in this pathway are catalyzed by two cytochrome P450 dependent monooxygenases introducing hydroxyl groups to the 3- and 3'-position of 4-coumaroyl-4'-hydroxyphenyllactate [PMID 11943155]. Whereas the 3-hydroxylation of this hydroxycinnamic acid ester has been established the 3'-hydroxylation has yet to be fully characterized.
